Organism: Erigeron canadensis
Source: MapMan bin assignment (PLAZA 5.0)

Acyl CoA oxidase (5):
ECA232G2874 ECA234G0082 ECA234G1381 ECA236G0063 ECA236G4578

Multifunctional enzyme (3):
ECA240G3770, ECA234G4038, ECA240G2933

3-ketoacyl-CoA thiolase (3):
ECA233G2954, ECA233G5667, ECA248G3943

MapMan bin: Lipid metabolism > lipid degradation > fatty acid degradation > core beta-oxidation
Identifier: 5.7.3.2
Parent bin: Lipid metabolism > lipid degradation > fatty acid degradation
Child terms with annotated genes: Lipid metabolism > lipid degradation > fatty acid degradation > core beta-oxidation > acyl CoA oxidase (ACX) (5); Lipid metabolism > lipid degradation > fatty acid degradation > core beta-oxidation > multifunctional enzyme (MFP) (3); Lipid metabolism > lipid degradation > fatty acid degradation > core beta-oxidation > 3-ketoacyl-CoA thiolase (KAT) (3)
